RHO GTPases Activate ROCKs

Organism: Danio rerio
Source: Reactome R-DRE-5627117

Inferred computationally, by protein orthology, from the curated human pathway; names of forms and residue numbers follow that pathway's proteins.

References, PMID: 8702756, 17151359, 8662509, 8816443, 10652353, 11018042, 20803696, 8617235

Parent pathway: RHO GTPase Effectors

Steps (the source gives no order; links and order are inferred where one step's product is used by another):

Reaction 1: ROCK1,2 bind ROCKi
Equation: ROCKi + ROCK2 (rock2a) → ROCK1,ROCK2:ROCKi
Location: cytosol
Where:
  ROCKi = any of ripasudil, netarsudil
  ripasudil = ripasudil [Guide to Pharmacology:10423]
  netarsudil = netarsudil [Guide to Pharmacology:9322]
  ROCK1,ROCK2:ROCKi = complex of ROCKi, ROCK2 (rock2a)
References, PMID: 25414122, 27072905, 30007591
Leads to: step 2

Reaction 2: ROCK activation by RHO
Equation: RHOA/B/C:GTP [plasma membrane] + ROCK2 (rock2a) [cytosol] → Activated ROCK:RhoA/B/C:GTP [plasma membrane]
Inhibited by: ROCK1,ROCK2:ROCKi [cytosol]
Where:
  RHOA/B/C:GTP = complex of RHOA/B/C, GTP
  RHOA/B/C = any of RHOA (rhoac), RHOB (rhoaa), RHOC (rhocb)
  Activated ROCK:RhoA/B/C:GTP = complex of RHOA/B/C:GTP, ROCK2 (rock2a)
References, PMID: 9920927, 15699075, 12778124, 8816443, 11294240, 8617235, 11283606
Follows, from another pathway: Activation of Rho by LARG and PDZ-RhoGEF (in Sema4D induced cell migration and growth-cone collapse); GEFs activate RhoA,B,C (in G alpha (12/13) signalling events)

Members (4): rhoaa, rhoac, rhocb, rock2a